Organism: Solanum lycopersicum
Source: MapMan bin assignment (MapMan store resource 539)

Arsenate reductase (1):
- Solyc01g097140

Arsenate reductase (2):
- LOC101262767 (thiosulfate sulfurtransferase 18)
- LOC101266732 (protein HIGH ARSENIC CONTENT 1, mitochondrial)

Glutathione-mediated detoxification (7):
- LOC101253845 (glutathione S-transferase L3)
- LOC101256467 (glutathione S-transferase L1-like)
- LOC101256964 (protein IN2-1 homolog B)
- LOC101258631 (glutathione S-transferase L1-like)
- LOC101262552 (glutathione S-transferase L3)
- Solyc09g072620
- Solyc12g044530

Vacuolar sequestration (1):
ABCC6

MapMan bin: External stimuli response > toxic compounds > arsenic
Identifier: 26.7.2
Parent bin: External stimuli response > toxic compounds
Child terms with annotated genes: External stimuli response > toxic compounds > arsenic > arsenate reductase (ACR2) (1); External stimuli response > toxic compounds > arsenic > arsenate reductase (HAC1) (2); External stimuli response > toxic compounds > arsenic > glutathione-mediated detoxification (7); External stimuli response > toxic compounds > arsenic > vacuolar sequestration (1)
